Peptidoglycan recycling in Burkholderia paludis

Class: Cell wall biogenesis. Proteins placed by automatic annotation (unreviewed entries).

Member: anhydro-N-acetylmuramic acid kinase (EC 2.7.1.170). Genes: anmK (BPA30113_03754, A0A6J5E779)
  1,6-anhydro-N-acetyl-beta-muramate + ATP + H2O = N-acetyl-D-muramate 6-phosphate + ADP + H(+) [RHEA:24952]
Member: N-acetylmuramic acid 6-phosphate etherase (EC 4.2.1.126). Genes: murQ (BPA30113_04351, A0A6J5F2I5)
  N-acetyl-D-muramate 6-phosphate + H2O = N-acetyl-D-glucosamine 6-phosphate + (R)-lactate [RHEA:26410]
Member: UDP-N-acetylmuramate L-alanyl-gamma-D-glutamyl-meso-2,6-diaminoheptanedioate ligase (EC 6.3.2.45). Genes: mpl (BPA30113_03681, A0A6J5E4W7)
  UDP-N-acetyl-alpha-D-muramate + L-alanyl-gamma-D-glutamyl-meso-2,6-diaminopimelate + ATP = UDP-N-acetyl-alpha-D-muramoyl-L-alanyl-gamma-D-glutamyl-meso-2,6-diaminopimelate + ADP + phosphate + H(+) [RHEA:29563]
Other members. Genes: nagZ (BPA30113_06773, A0A6J5F3W1)
